Fatty acid biosynthesis in Citrobacter koseri ATCC BAA-895

Class: Lipid metabolism. Proteins placed by automatic annotation (unreviewed entries).

Member: enoyl-[acyl-carrier-protein] reductase (NADH) (EC 1.3.1.9). Genes: CKO_01375 (A8AG99)
  a 2,3-saturated acyl-[ACP] + NAD(+) = a (2E)-enoyl-[ACP] + NADH + H(+) [RHEA:10240]
Member: 3-oxoacyl-[acyl-carrier-protein] reductase (EC 1.1.1.100). Genes: CKO_01965 (A8AHX9)
  a (3R)-hydroxyacyl-[ACP] + NADP(+) = a 3-oxoacyl-[ACP] + NADPH + H(+) [RHEA:17397]
Member: beta-ketoacyl-[acyl-carrier-protein] synthase I (EC 2.3.1.41). Genes: CKO_00462 (A8ADQ5)
  a fatty acyl-[ACP] + malonyl-[ACP] + H(+) = a 3-oxoacyl-[ACP] + holo-[ACP] + CO2 [RHEA:22836]
  (3Z)-decenoyl-[ACP] + malonyl-[ACP] + H(+) = 3-oxo-(5Z)-dodecenoyl-[ACP] + holo-[ACP] + CO2 [RHEA:54940]
Member: beta-ketoacyl-[acyl-carrier-protein] synthase I (EC 2.3.1.41); beta-ketoacyl-[acyl-carrier-protein] synthase II (EC 2.3.1.179). Genes: CKO_01963 (A8AHX7)
  a fatty acyl-[ACP] + malonyl-[ACP] + H(+) = a 3-oxoacyl-[ACP] + holo-[ACP] + CO2 [RHEA:22836]
  (9Z)-hexadecenoyl-[ACP] + malonyl-[ACP] + H(+) = 3-oxo-(11Z)-octadecenoyl-[ACP] + holo-[ACP] + CO2 [RHEA:55040]
Member: [acyl-carrier-protein] S-malonyltransferase (EC 2.3.1.39). Genes: CKO_01966 (A8AHY0)
  holo-[ACP] + malonyl-CoA = malonyl-[ACP] + CoA [RHEA:41792]
Other members. Genes: CKO_00859 (A8AEU6), CKO_00909 (A8AEZ6), acpP (CKO_01964, A8AHX8), CKO_04666 (A8AQF3), acpP (CKO_04912, A8AR43), CKO_04921 (A8AR52), CKO_04924 (A8AR55)
